Photosynthesis > photophosphorylation > ATP synthase complex > assembly > assembly factor (CGL160)
Marchantia polymorpha, MapMan bin assignment (MapMan store resource 538)

Identifier: 1.1.9.3.1
Parent bin: Photosynthesis > photophosphorylation > ATP synthase complex > assembly

Genes assigned to this bin (1):
- mapoly0038s0046
